A KEGG organism pathway
Organism: Microtus oregoni (creeping vole) (Eukaryotes > Animals > Mammals > Rodents)
Projected from a reference pathway through KEGG orthologs, so not all of it need apply to this organism.

Interactions and regulation (reference wiring, genes placed by orthology):
Key: -> activation, -| inhibition, => induced expression, =| repressed expression, --- binding, -+- dissociation, ..> indirect effect, -/- lost interaction, ... state change.
121459250 [HD]/121436398 [HD] -/- Rest
the complex of Rest + Rcor1 + Sin3a + Hdac1 group (Hdac1, Hdac2, 121438918 [HDAC1_2], 121443315 [HDAC1_2], 121443415 [HDAC1_2]) =| Bdnf
121459250 [HD]/121436398 [HD] -/- the complex of Clta/Cltb/Cltc + Ap2a2 group (Ap2a2, Ap2a1, Ap2b1, Ap2m1, Ap2s1, 121466494 [AP2B1]) + Hip1
121459250 [HD]/121436398 [HD] -> Mapk8/Mapk9/Mapk10
Mapk8/Mapk9/Mapk10 -| Kif5a group (Kif5a, Kif5c, Kif5b, Klc2, Klc4, Klc1, Klc3) (phosphorylation)
121459250 [HD]/121436398 [HD] -/- Hip1
the complex of Hip1 + Ift57 + 121458619 [CASP8]/121444834 [CASP8] -> Casp3
the complex of Creb1 group (Creb1, Creb3l2, Creb3, Creb3l3, Creb3l4, Creb3l1, Creb5) + 121459250 [HD]/121436398 [HD] + Taf4/121453272 [TAF4]/121443157 [TAF4] -/- Ppargc1a
Ppargc1a -/- Tfam; Nrf1; Sod1/121446310 [SOD1]; Sod2; Gpx8 group (Gpx8, Gpx3, Gpx1, Gpx2, Gpx6, Gpx5, Gpx7, 121461230 [gpx])
121459250 [HD]/121436398 [HD] -| Stx1a
Stx1a -| Cacna1b
the complex of 121459250 [HD]/121436398 [HD] + Tp53 => Bax; Bbc3
L-Glutamate -> Grm5; Grin1/Grin2b; Gria1 group (Gria1, Gria2, Gria3, Gria4)
Grm5 -> Gnaq
Gnaq -> Plcb4 group (Plcb4, Plcb3, Plcb2, Plcb1)
Plcb4 group -> D-myo-Inositol 1,4,5-trisphosphate
D-myo-Inositol 1,4,5-trisphosphate -> Itpr1
Dlg4 -> Grin1/Grin2b
Calcium cation -> Tgm2
121459250 [HD]/121436398 [HD] -> Itpr1
121459250 [HD]/121436398 [HD] -| Sdha group (Sdha, Sdhb, Sdhd, 121455251 [SDHC], 121442082 [SDHC]); 121434112 [UQCRFS1] group (121434112 [UQCRFS1], 121461124 [CYC1], 121464397 [QCR1], 121458092 [QCR2], 121443904 [QCR2], 121448425 [QCR6], 121437672 [QCR7], 121439775 [QCR7], 121433101 [QCR7], 121457156 [QCR8], 121435761 [QCR8], 121459730 [QCR9], 121436552 [QCR9], 121459229 [QCR10], 121438432 [QCR10], 121434846 [QCR10], 121435876 [QCR10])
121459250 [HD]/121436398 [HD] -| Kcnj10 (indirect effect)
the complex of Ern1 + Traf2 -> Map3k5
Map3k5 -> Map2k7
Map2k7 -> Mapk8/Mapk9/Mapk10 (phosphorylation)
121459250 [HD]/121436398 [HD] -> Map3k10
121459250 [HD]/121436398 [HD] -| the complex of Psma6 group (Psma6, Psma2, Psma4, Psma7, Psma5, Psma1, Psma3, Psmb6, Psmb7, Psmb3, Psmb2, Psmb5, Psmb1, 121455897 [PSMA2], 121459573 [PSMA7], 121453636 [PSMA7], 121443070 [PSMA7], 121443166 [PSMA7], 121454266 [PSMA1], 121462585 [PSMB7], 121444975 [PSMB3], 121438020 [PSMB3], 121442459 [PSMB3], 121455247 [PSMB2], 121439600 [PSMB5], 121440539 [PSMB1], 121450882 [PSMB4], 121438002 [PSMB4]) + Psmc2 group (Psmc2, Psmc1, Psmc4, Psmc6, Psmc3, Psmc5, Psmd2, Psmd1, Psmd9, Psmd12, Psmd11, Psmd6, Psmd7, Psmd13, Psmd14, Psmd8, Adrm1, 121434726 [PSMC2], 121439032 [PSMC1], 121457080 [PSMD3], 121442497 [PSMD3], 121450463 [PSMD4], 121437836 [PSMD4])
Map3k10 -> Map2k7 (phosphorylation)
121454900 [CYC] group (121454900 [CYC], 121455103 [CYC], 121455788 [CYC], 121463471 [CYC], 121446193 [CYC], 121439072 [CYC], 121439303 [CYC], 121439899 [CYC], 121434736 [CYC], 121435586 [CYC]) -> Casp9
Casp9 -> Casp3
Apaf1 -> Casp9
Mtor/121448014 [MTOR] -| the complex of Ulk1/Ulk2 + Atg13/121449319 [ATG13] + Rb1cc1 + Atg101 (phosphorylation)
Ambra1 -> Becn1 (phosphorylation)
121459250 [HD]/121436398 [HD] -| Becn1
Atg2a/Atg2b --- Wipi1/121464893 [WIPI1_2]/121446026 [WIPI1_2]
Rb1cc1 -> the complex of Becn1 + Pik3r4 + Nrbf2 + Pik3c3/121441902 [PIK3C3] + Atg14 (phosphorylation)
the complex of Becn1 + Pik3r4 + Nrbf2 + Pik3c3/121441902 [PIK3C3] + Atg14 -> 1-Phosphatidyl-1D-myo-inositol 3-phosphate
1-Phosphatidyl-1D-myo-inositol 3-phosphate -> Wipi1/121464893 [WIPI1_2]/121446026 [WIPI1_2]

Genes:
Clta (121458420): clathrin light chain A isoform X1 [K04644]
Cltb (121453235): clathrin light chain B isoform X1 [K04645]
Cltc (121456200): clathrin heavy chain 1 isoform X1 [K04646]
Hip1 (121446016): huntingtin-interacting protein 1 isoform X1 [K04559]
Ap2a2 (121457529): AP-2 complex subunit alpha-2 isoform X1 [K11824]
Ap2a1 (121440717): AP-2 complex subunit alpha-1 isoform X1 [K11824]
Ap2b1 (121456888): AP-2 complex subunit beta isoform X1 [K11825]
121466494: AP-2 complex subunit beta-like [K11825]
Ap2m1 (121464793): AP-2 complex subunit mu [K11826]
Ap2s1 (121449571): AP-2 complex subunit sigma [K11827]
121459250: huntingtin isoform X1 [K04533]
121436398: huntingtin-like isoform X1 [K04533]
Dctn1 (121437277): dynactin subunit 1 isoform X1 [K04648]
Dctn2 (121455956): dynactin subunit 2 isoform X1 [K10424]
Dctn3 (121458475): dynactin subunit 3 [K10425]
121445240: dynactin subunit 4 isoform X1 [K10426]
121440645: dynactin subunit 4 isoform X1 [K10426]
Dctn5 (121457597): dynactin subunit 5 [K10427]
Dctn6 (121462301): dynactin subunit 6 [K10428]
Actr1a (121454258): alpha-centractin isoform X1 [K16575]
Actr1b (121450824): beta-centractin [K16575]
Actr10 (121452083): actin-related protein 10 [K16576]
Hap1 (121442465): huntingtin-associated protein 1 isoform X1 [K04647]
Dnah12 (121455127): dynein heavy chain 12, axonemal [K10408]
Dnah1 (121455159): dynein heavy chain 1, axonemal [K10408]
Dnah2 (121456109): dynein heavy chain 2, axonemal [K10408]
Dnah9 (121456176): dynein heavy chain 9, axonemal [K10408]
Dnah3 (121457725): dynein heavy chain 3, axonemal isoform X1 [K10408]
Dnah7 (121458900): dynein heavy chain 7, axonemal [K10408]
Dnah17 (121436172): dynein heavy chain 17, axonemal isoform X1 [K10408]
Dnah10 (121445858): dynein heavy chain 10, axonemal [K10408]
Dnah11 (121438680): dynein heavy chain 11, axonemal [K10408]
Dnah6 (121438736): dynein heavy chain 6, axonemal [K10408]
Dnah5 (121433622): dynein heavy chain 5, axonemal [K10408]
Dnah8 (121435407): dynein heavy chain 8, axonemal isoform X1 [K10408]
Dnah14 (121435787): dynein heavy chain 14, axonemal [K10408]
Dnali1 (121448540): axonemal dynein light intermediate polypeptide 1 [K10410]
Dnai1 (121458437): dynein intermediate chain 1, axonemal isoform X1 [K10409]
Dnai2 (121436330): dynein intermediate chain 2, axonemal [K11143]
121465218: tubulin alpha-3 chain-like isoform X1 [K07374]
121465871: tubulin alpha-3 chain [K07374]
Tuba8 (121438630): tubulin alpha-8 chain isoform X1 [K07374]
Tuba4a (121446953): tubulin alpha-4A chain [K07374]
Tubal3 (121432569): tubulin alpha chain-like 3 [K07374]
121441456: tubulin alpha-1A chain [K07374]
121441457: tubulin alpha-1C chain [K07374]
Tuba1b (121441470): tubulin alpha-1B chain [K07374]
121461780: tubulin beta chain-like [K07375]
Tubb4b (121462644): tubulin beta-4B chain [K07375]
Tubb4a (121459334): tubulin beta-4A chain [K07375]
121437989: LOW QUALITY PROTEIN: tubulin beta-6 chain-like [K07375]
Tubb6 (121438749): tubulin beta-6 chain [K07375]
121438763: tubulin beta chain [K07375]
Tubb3 (121447276): tubulin beta-3 chain [K07375]
Tubb1 (121440863): tubulin beta-1 chain [K07375]
121433933: tubulin beta-2A chain [K07375]
121433980: tubulin beta-2B chain isoform X1 [K07375]
Tubb (121435417): tubulin beta chain [K07375]
Mapk8 (121455025): mitogen-activated protein kinase 8 isoform X1 [K04440; EC 2.7.11.24]
Mapk9 (121456117): mitogen-activated protein kinase 9 isoform X1 [K04440; EC 2.7.11.24]
Mapk10 (121440925): mitogen-activated protein kinase 10 isoform X1 [K04440; EC 2.7.11.24]
Kif5a (121455924): kinesin heavy chain isoform X1 [K10396; EC 5.6.1.3]
Kif5c (121433144): kinesin heavy chain [K10396; EC 5.6.1.3]
Kif5b (121440697): kinesin-1 heavy chain isoform X1 [K10396; EC 5.6.1.3]
Klc2 (121454026): kinesin light chain 2 [K10407]
Klc4 (121450493): kinesin light chain 4 [K10407]
Klc1 (121434351): kinesin light chain 1 isoform X1 [K10407]
Klc3 (121449295): LOW QUALITY PROTEIN: kinesin light chain 3 [K10407]
Ift57 (121461776): intraflagellar transport protein 57 homolog isoform X1 [K04638]
121458619: caspase-8-like [K04398; EC 3.4.22.61]
121444834: caspase-8-like [K04398; EC 3.4.22.61]
Casp3 (121433874): caspase-3 [K02187; EC 3.4.22.56]
Grm5 (121457717): metabotropic glutamate receptor 5 isoform X1 [K04604]
Gnaq (121454687): guanine nucleotide-binding protein G(q) subunit alpha [K04634]
Plcb4 (121460541): 1-phosphatidylinositol 4,5-bisphosphate phosphodiesterase beta-4 isoform X1 [K05858; EC 3.1.4.11]
Plcb3 (121454560): 1-phosphatidylinositol 4,5-bisphosphate phosphodiesterase beta-3 [K05858; EC 3.1.4.11]
Plcb2 (121465646): 1-phosphatidylinositol 4,5-bisphosphate phosphodiesterase beta-2 isoform X1 [K05858; EC 3.1.4.11]
Plcb1 (121460033): 1-phosphatidylinositol 4,5-bisphosphate phosphodiesterase beta-1 isoform X1 [K05858; EC 3.1.4.11]
Stx1a (121446093): syntaxin-1A [K04560]
Cacna1b (121462813): voltage-dependent N-type calcium channel subunit alpha-1B isoform X1 [K04849]
Grin1 (121462706): glutamate receptor ionotropic, NMDA 1 isoform X1 [K05208]
Grin2b (121433987): glutamate receptor ionotropic, NMDA 2B [K05210]
Itpr1 (121440758): inositol 1,4,5-trisphosphate receptor type 1 isoform X1 [K04958]
Dlg4 (121456539): disks large homolog 4 isoform X1 [K11828]
Gria1 (121456665): glutamate receptor 1 isoform X1 [K05197]
Gria2 (121452885): glutamate receptor 2 isoform X1 [K05198]
Gria3 (121439510): glutamate receptor 3 isoform X1 [K05199]
Gria4 (121451688): glutamate receptor 4 isoform X1 [K05200]
Tgm2 (121460320): protein-glutamine gamma-glutamyltransferase 2 [K05625; EC 2.3.2.13]
Slc1a3 (121432952): excitatory amino acid transporter 1 [K05614]
Slc1a2 (121465672): excitatory amino acid transporter 2 isoform X1 [K05613]
Kcnj10 (121442057): ATP-sensitive inward rectifier potassium channel 10 isoform X1 [K05003]
Rest (121460801): RE1-silencing transcription factor [K09222]
Sin3a (121438235): paired amphipathic helix protein Sin3a [K11644]
Rcor1 (121434307): REST corepressor 1 [K11829]
121438918: LOW QUALITY PROTEIN: histone deacetylase 1-like [K06067; EC 3.5.1.98]
Hdac1 (121448269): histone deacetylase 1 [K06067; EC 3.5.1.98]
Hdac2 (121449324): histone deacetylase 2 [K06067; EC 3.5.1.98]
121443315: LOW QUALITY PROTEIN: histone deacetylase 1-like [K06067; EC 3.5.1.98]
121443415: LOW QUALITY PROTEIN: histone deacetylase 1-like [K06067; EC 3.5.1.98]
Polr2a (121456325): DNA-directed RNA polymerase II subunit RPB1 [K03006; EC 2.7.7.6]
Polr2b (121460717): DNA-directed RNA polymerase II subunit RPB2 [K03010; EC 2.7.7.6]
Polr2c (121447105): DNA-directed RNA polymerase II subunit RPB3 [K03011]
Polr2d (121453473): DNA-directed RNA polymerase II subunit RPB4 [K03012]
121450655: DNA-directed RNA polymerase II subunit RPB4-like [K03012]
121450656: DNA-directed RNA polymerase II subunit RPB4-like [K03012]
121445752: DNA-directed RNA polymerase II subunit RPB4 [K03012]
Polr2e (121459509): DNA-directed RNA polymerases I, II, and III subunit RPABC1 [K03013]
Polr2f (121461177): DNA-directed RNA polymerases I, II, and III subunit RPABC2 [K03014]
Polr2g (121454389): DNA-directed RNA polymerase II subunit RPB7 [K03015]
Polr2h (121465166): DNA-directed RNA polymerases I, II, and III subunit RPABC3 [K03016]
Polr2i (121449664): DNA-directed RNA polymerase II subunit RPB9 [K03017]
Polr2l (121457752): DNA-directed RNA polymerases I, II, and III subunit RPABC5 [K03007]
Polr2j (121446403): DNA-directed RNA polymerase II subunit RPB11-a [K03008]
121459074: DNA-directed RNA polymerases I, II, and III subunit RPABC4-like [K03009]
121453338: DNA-directed RNA polymerases I, II, and III subunit RPABC4-like [K03009]
Polr2k (121437648): DNA-directed RNA polymerases I, II, and III subunit RPABC4 [K03009]
Bdnf (121465693): LOW QUALITY PROTEIN: brain-derived neurotrophic factor [K04355]
121461086: histone acetyltransferase p300 [K04498; EC 2.3.1.48]
Crebbp (121463856): CREB-binding protein isoform X1 [K04498; EC 2.3.1.48]
121453272: transcription initiation factor TFIID subunit 4B-like [K03129]
Taf4 (121440868): transcription initiation factor TFIID subunit 4 [K03129]
121443157: transcription initiation factor TFIID subunit 4B-like [K03129]
Tbpl2 (121462906): TATA box-binding protein-like 2 [K03120]
Tbp (121466523): TATA-box-binding protein isoform X1 [K03120]
Tbpl1 (121449284): TATA box-binding protein-like 1 [K03120]
121459388: transcription factor Sp1-like [K04684]
121444220: transcription factor Sp1 [K04684]
Creb1 (121433487): cyclic AMP-responsive element-binding protein 1 isoform X1 [K05870]
Creb3l2 (121463404): cyclic AMP-responsive element-binding protein 3-like protein 2 [K09048]
Creb3 (121458259): cyclic AMP-responsive element-binding protein 3 [K09048]
Creb3l3 (121459918): cyclic AMP-responsive element-binding protein 3-like protein 3 isoform X1 [K09048]
Creb3l4 (121450873): cyclic AMP-responsive element-binding protein 3-like protein 4 [K09048]
Creb3l1 (121437635): cyclic AMP-responsive element-binding protein 3-like protein 1 [K09048]
Creb5 (121439698): cyclic AMP-responsive element-binding protein 5 isoform X1 [K09047]
Ppargc1a (121442270): peroxisome proliferator-activated receptor gamma coactivator 1-alpha isoform X1 [K07202]
Pparg (121437699): peroxisome proliferator-activated receptor gamma isoform X1 [K08530]
Tfam (121450901): transcription factor A, mitochondrial [K11830]
Nrf1 (121463346): nuclear respiratory factor 1 isoform X1 [K11831]
Sod1 (121465280): superoxide dismutase [Cu-Zn] [K04565; EC 1.15.1.1]
121446310: superoxide dismutase [Cu-Zn] [K04565; EC 1.15.1.1]
Sod2 (121466392): superoxide dismutase [Mn], mitochondrial [K04564; EC 1.15.1.1]
121461230: glutathione peroxidase 1-like [K00432; EC 1.11.1.9]
Gpx8 (121455863): probable glutathione peroxidase 8 isoform X1 [K00432; EC 1.11.1.9]
Gpx3 (121456425): glutathione peroxidase 3 [K00432; EC 1.11.1.9]
Gpx1 (121464326): glutathione peroxidase 1 [K00432; EC 1.11.1.9]
Gpx2 (121452293): glutathione peroxidase 2 [K00432; EC 1.11.1.9]
Gpx6 (121443961): glutathione peroxidase 6 [K00432; EC 1.11.1.9]
Gpx5 (121443964): epididymal secretory glutathione peroxidase isoform X1 [K00432; EC 1.11.1.9]
Gpx7 (121448516): glutathione peroxidase 7 [K00432; EC 1.11.1.9]
Ucp1 (121455936): mitochondrial brown fat uncoupling protein 1 [K08769]
Tp53 (121456449): cellular tumor antigen p53 isoform X1 [K04451]
Bax (121449799): apoptosis regulator BAX isoform X1 [K02159]
Bbc3 (121449455): bcl-2-binding component 3 isoform X1 [K10132]
Ndufv1 (121454797): NADH dehydrogenase [ubiquinone] flavoprotein 1, mitochondrial [K03942; EC 7.1.1.2]
Ndufv2 (121433544): NADH dehydrogenase [ubiquinone] flavoprotein 2, mitochondrial [K03943; EC 7.1.1.2]
Ndufv3 (121435615): NADH dehydrogenase [ubiquinone] flavoprotein 3, mitochondrial isoform X1 [K03944]
121441232: NADH dehydrogenase [ubiquinone] flavoprotein 3, mitochondrial-like [K03944]
121441356: NADH dehydrogenase [ubiquinone] flavoprotein 3, mitochondrial-like [K03944]
121444726: NADH dehydrogenase [ubiquinone] 1 alpha subcomplex subunit 1-like [K03945]
121441690: NADH dehydrogenase [ubiquinone] 1 alpha subcomplex subunit 1 [K03945]
121453388: NADH dehydrogenase [ubiquinone] 1 alpha subcomplex subunit 2 [K03946]
121443005: NADH dehydrogenase [ubiquinone] 1 alpha subcomplex subunit 2 [K03946]
121461094: NADH dehydrogenase [ubiquinone] 1 alpha subcomplex subunit 3-like [K03947]
121452542: NADH dehydrogenase [ubiquinone] 1 alpha subcomplex subunit 3 [K03947]
121436655: NADH dehydrogenase [ubiquinone] 1 alpha subcomplex subunit 3-like [K03947]
121437058: NADH dehydrogenase [ubiquinone] 1 alpha subcomplex subunit 3-like [K03947]
121434833: NADH dehydrogenase [ubiquinone] 1 alpha subcomplex subunit 3-like [K03947]
Ndufa3 (121450172): NADH dehydrogenase [ubiquinone] 1 alpha subcomplex subunit 3 [K03947]
Coxfa4l2 (121462117): NADH dehydrogenase [ubiquinone] 1 alpha subcomplex subunit 4-like 2 [K03948]
Coxfa4 (121463391): cytochrome c oxidase subunit NDUFA4 [K03948]
121437134: cytochrome c oxidase subunit NDUFA4 [K03948]
121440527: NADH dehydrogenase [ubiquinone] 1 alpha subcomplex subunit 4-like 2 [K03948]
Ndufa5 (121463343): NADH dehydrogenase [ubiquinone] 1 alpha subcomplex subunit 5 [K03949]
Ndufa6 (121461352): NADH dehydrogenase [ubiquinone] 1 alpha subcomplex subunit 6 [K03950]
Ndufa7 (121459203): NADH dehydrogenase [ubiquinone] 1 alpha subcomplex subunit 7 [K03951]
Ndufa8 (121462900): NADH dehydrogenase [ubiquinone] 1 alpha subcomplex subunit 8 [K03952]
Ndufa9 (121442925): NADH dehydrogenase [ubiquinone] 1 alpha subcomplex subunit 9, mitochondrial [K03953]
Ndufa10 (121447625): NADH dehydrogenase [ubiquinone] 1 alpha subcomplex subunit 10, mitochondrial [K03954]
121433540: NADH dehydrogenase [ubiquinone] 1 alpha subcomplex subunit 10, mitochondrial [K03954]
Ndufab1 (121457745): acyl carrier protein, mitochondrial [K03955]
121453551: acyl carrier protein, mitochondrial-like [K03955]
121442253: acyl carrier protein, mitochondrial-like [K03955]
Ndufa11 (121459644): NADH dehydrogenase [ubiquinone] 1 alpha subcomplex subunit 11 [K03956]
Ndufa12 (121460867): NADH dehydrogenase [ubiquinone] 1 alpha subcomplex subunit 12 [K11352]
Ndufa13 (121462835): NADH dehydrogenase [ubiquinone] 1 alpha subcomplex subunit 13 [K11353]
121443386: NADH dehydrogenase [ubiquinone] 1 beta subcomplex subunit 1 [K03957]
Ndufb1 (121434340): NADH dehydrogenase [ubiquinone] 1 beta subcomplex subunit 1 [K03957]
121463417: NADH dehydrogenase [ubiquinone] 1 beta subcomplex subunit 2, mitochondrial [K03958]
121458750: NADH dehydrogenase [ubiquinone] 1 beta subcomplex subunit 2, mitochondrial-like [K03958]
121435543: NADH dehydrogenase [ubiquinone] 1 beta subcomplex subunit 2, mitochondrial [K03958]
121458872: NADH dehydrogenase [ubiquinone] 1 beta subcomplex subunit 3-like [K03959]
121444862: NADH dehydrogenase [ubiquinone] 1 beta subcomplex subunit 3-like [K03959]
Ndufb4 (121461845): NADH dehydrogenase [ubiquinone] 1 beta subcomplex subunit 4 [K03960]
121446614: NADH dehydrogenase [ubiquinone] 1 beta subcomplex subunit 4 [K03960]
Ndufb5 (121452806): NADH dehydrogenase [ubiquinone] 1 beta subcomplex subunit 5, mitochondrial [K03961]
Ndufb6 (121458387): NADH dehydrogenase [ubiquinone] 1 beta subcomplex subunit 6 [K03962]
Ndufb7 (121455892): NADH dehydrogenase [ubiquinone] 1 beta subcomplex subunit 7 [K03963]
Ndufb8 (121454191): NADH dehydrogenase [ubiquinone] 1 beta subcomplex subunit 8, mitochondrial [K03964]
Ndufb9 (121461070): NADH dehydrogenase [ubiquinone] 1 beta subcomplex subunit 9 [K03965]
Ndufb10 (121463796): NADH dehydrogenase [ubiquinone] 1 beta subcomplex subunit 10 [K03966]
121443686: NADH dehydrogenase [ubiquinone] 1 beta subcomplex subunit 11, mitochondrial [K11351]
121443701: NADH dehydrogenase [ubiquinone] 1 beta subcomplex subunit 11, mitochondrial [K11351]
121443711: NADH dehydrogenase [ubiquinone] 1 beta subcomplex subunit 11, mitochondrial [K11351]
121443746: NADH dehydrogenase [ubiquinone] 1 beta subcomplex subunit 11, mitochondrial [K11351]
121443749: NADH dehydrogenase [ubiquinone] 1 beta subcomplex subunit 11, mitochondrial-like [K11351]
Ndufs1 (121433414): NADH-ubiquinone oxidoreductase 75 kDa subunit, mitochondrial [K03934; EC 7.1.1.2]
121455075: NADH dehydrogenase [ubiquinone] iron-sulfur protein 2, mitochondrial [K03935; EC 7.1.1.2]
121442040: NADH dehydrogenase [ubiquinone] iron-sulfur protein 2, mitochondrial [K03935; EC 7.1.1.2]
Ndufs3 (121437628): NADH dehydrogenase [ubiquinone] iron-sulfur protein 3, mitochondrial [K03936; EC 7.1.1.2]
Ndufs4 (121455986): NADH dehydrogenase [ubiquinone] iron-sulfur protein 4, mitochondrial [K03937]
121465282: NADH dehydrogenase [ubiquinone] iron-sulfur protein 4, mitochondrial [K03937]
121455508: NADH dehydrogenase [ubiquinone] iron-sulfur protein 5-like [K03938]
Ndufs5 (121448570): NADH dehydrogenase [ubiquinone] iron-sulfur protein 5 [K03938]
Ndufs6 (121433689): NADH dehydrogenase [ubiquinone] iron-sulfur protein 6, mitochondrial [K03939]
Ndufs7 (121459779): NADH dehydrogenase [ubiquinone] iron-sulfur protein 7, mitochondrial isoform X1 [K03940; EC 7.1.1.2]
Ndufs8 (121454295): NADH dehydrogenase [ubiquinone] iron-sulfur protein 8, mitochondrial [K03941; EC 7.1.1.2]
Ndufc1 (121452875): NADH dehydrogenase [ubiquinone] 1 subunit C1, mitochondrial [K03967]
121452979: NADH dehydrogenase [ubiquinone] 1 subunit C1, mitochondrial-like [K03967]
121458965: NADH dehydrogenase [ubiquinone] 1 subunit C2-like [K03968]
121449322: NADH dehydrogenase [ubiquinone] 1 subunit C2-like [K03968]
Sdha (121433679): succinate dehydrogenase [ubiquinone] flavoprotein subunit, mitochondrial [K00234; EC 1.3.5.1]
Sdhb (121448291): succinate dehydrogenase [ubiquinone] iron-sulfur subunit, mitochondrial [K00235; EC 1.3.5.1]
121455251: succinate dehydrogenase cytochrome b560 subunit, mitochondrial [K00236]
121442082: succinate dehydrogenase cytochrome b560 subunit, mitochondrial [K00236]
Sdhd (121438209): succinate dehydrogenase [ubiquinone] cytochrome b small subunit, mitochondrial [K00237]
121434112: cytochrome b-c1 complex subunit Rieske, mitochondrial [K00411; EC 7.1.1.8]
121461124: cytochrome c1, heme protein, mitochondrial [K00413]
121464397: cytochrome b-c1 complex subunit 1, mitochondrial [K00414]
121458092: cytochrome b-c1 complex subunit 2, mitochondrial [K00415]
121443904: LOW QUALITY PROTEIN: cytochrome b-c1 complex subunit 2, mitochondrial-like [K00415]
121448425: cytochrome b-c1 complex subunit 6, mitochondrial [K00416]
121437672: cytochrome b-c1 complex subunit 7 [K00417]
121439775: cytochrome b-c1 complex subunit 7-like [K00417]
121433101: cytochrome b-c1 complex subunit 7-like [K00417]
121457156: cytochrome b-c1 complex subunit 8 [K00418]
121435761: cytochrome b-c1 complex subunit 8-like [K00418]
121459730: cytochrome b-c1 complex subunit 9 [K00419]
121436552: cytochrome b-c1 complex subunit 9 [K00419]
121459229: cytochrome b-c1 complex subunit 10 [K00420]
121438432: cytochrome b-c1 complex subunit 10-like [K00420]
121434846: cytochrome b-c1 complex subunit 10-like [K00420]
121435876: cytochrome b-c1 complex subunit 10 [K00420]
121460449: cytochrome c oxidase subunit 4 isoform 2, mitochondrial [K02263]
121446836: cytochrome c oxidase subunit 4 isoform 1, mitochondrial [K02263]
121445365: cytochrome c oxidase subunit 5A, mitochondrial [K02264]
121450860: cytochrome c oxidase subunit 5B, mitochondrial [K02265]
121457523: cytochrome c oxidase subunit 6A2, mitochondrial [K02266]
121444805: cytochrome c oxidase subunit 6A1, mitochondrial [K02266]
121449638: cytochrome c oxidase subunit 6B1 [K02267]
121450077: cytochrome c oxidase subunit 6B2 [K02267]
121441749: cytochrome c oxidase subunit 6B1-like [K02267]
121448170: cytochrome c oxidase subunit 6B1-like [K02267]
121437587: cytochrome c oxidase subunit 6C-2 [K02268]
121459089: cytochrome c oxidase subunit 7A2, mitochondrial [K02270]
121466093: cytochrome c oxidase subunit 7A2, mitochondrial [K02270]
121446603: cytochrome c oxidase subunit 7A2, mitochondrial-like [K02270]
121432415: cytochrome c oxidase subunit 7A2, mitochondrial-like [K02270]
Cox7a2l (121432956): cytochrome c oxidase subunit 7A-related protein, mitochondrial [K02270]
121434798: cytochrome c oxidase subunit 7A2, mitochondrial [K02270]
121449666: cytochrome c oxidase subunit 7A1, mitochondrial [K02270]
121460628: cytochrome c oxidase subunit 7B2, mitochondrial [K02271]
121457965: cytochrome c oxidase subunit 7B, mitochondrial [K02271]
121465057: cytochrome c oxidase subunit 7B, mitochondrial-like [K02271]
121444814: cytochrome c oxidase subunit 7B, mitochondrial [K02271]
121451002: cytochrome c oxidase subunit 7B, mitochondrial [K02271]
121442733: cytochrome c oxidase subunit 7B, mitochondrial [K02271]
121455767: cytochrome c oxidase subunit 7C, mitochondrial [K02272]
121460409: cytochrome c oxidase subunit 7C, mitochondrial [K02272]
121441397: cytochrome c oxidase subunit 7C, mitochondrial-like [K02272]
121454314: cytochrome c oxidase subunit 8A, mitochondrial [K02273]
121463225: cytochrome c oxidase subunit 8A, mitochondrial-like [K02273]
121458083: cytochrome c oxidase subunit 8B, mitochondrial-like [K02273]
121434483: cytochrome c oxidase subunit 8C, mitochondrial [K02273]
121460327: ATP synthase subunit alpha, mitochondrial-like [K02132]
Atp5f1a (121440152): ATP synthase subunit alpha, mitochondrial [K02132]
Atp5f1b (121462537): ATP synthase subunit beta, mitochondrial [K02133; EC 7.1.2.2]
Atp5f1c (121432614): ATP synthase subunit gamma, mitochondrial isoform X1 [K02136]
Atp5f1d (121459196): ATP synthase subunit delta, mitochondrial [K02134]
Atp5f1e (121440867): ATP synthase subunit epsilon, mitochondrial [K02135]
121461647: ATP synthase F(0) complex subunit B1, mitochondrial-like [K02127]
121452259: ATP synthase F(0) complex subunit B1, mitochondrial [K02127]
121438065: ATP synthase F(0) complex subunit B1, mitochondrial [K02127]
121435793: ATP synthase F(0) complex subunit B1, mitochondrial-like [K02127]
121455306: ATP synthase F(0) complex subunit C1, mitochondrial-like [K02128]
121455786: ATP synthase F(0) complex subunit C1, mitochondrial-like [K02128]
Atp5mc1 (121456597): ATP synthase F(0) complex subunit C1, mitochondrial [K02128]
121463377: ATP synthase F(0) complex subunit C2, mitochondrial-like [K02128]
121458223: ATP synthase F(0) complex subunit C2, mitochondrial-like [K02128]
Atp5mc2 (121459624): ATP synthase F(0) complex subunit C2, mitochondrial [K02128]
121466155: ATP synthase F(0) complex subunit C1, mitochondrial-like [K02128]
121443967: ATP synthase F(0) complex subunit C2, mitochondrial-like [K02128]
121437003: ATP synthase F(0) complex subunit C2, mitochondrial-like [K02128]
121439095: ATP synthase F(0) complex subunit C3, mitochondrial [K02128]
121439363: ATP synthase F(0) complex subunit C3, mitochondrial [K02128]
121447428: ATP synthase F(0) complex subunit C2, mitochondrial-like [K02128]
121433699: ATP synthase F(0) complex subunit C2, mitochondrial-like [K02128]
121441511: ATP synthase F(0) complex subunit C2, mitochondrial-like [K02128]
121442074: ATP synthase F(0) complex subunit C2, mitochondrial [K02128]
121454949: ATP synthase subunit d, mitochondrial-like [K02138]
121454957: ATP synthase subunit d, mitochondrial-like [K02138]
121459040: ATP synthase subunit d, mitochondrial-like [K02138]
Atp5pd (121436220): ATP synthase subunit d, mitochondrial [K02138]
121439953: ATP synthase subunit d, mitochondrial-like [K02138]
121447366: ATP synthase subunit d, mitochondrial-like [K02138]
121434729: ATP synthase subunit d, mitochondrial-like [K02138]
Atp5po (121461652): ATP synthase subunit O, mitochondrial [K02137]
Atp5pf (121465330): ATP synthase-coupling factor 6, mitochondrial [K02131]
Vdac1 (121456504): voltage-dependent anion-selective channel protein 1 [K05862]
121438629: voltage-dependent anion-selective channel protein 2 [K15040]
Vdac2 (121435027): voltage-dependent anion-selective channel protein 2 [K15040]
Vdac3 (121462373): voltage-dependent anion-selective channel protein 3 isoform X1 [K15041]
Slc25a31 (121452943): ADP/ATP translocase 4 [K05863]
121451521: ADP/ATP translocase 2-like [K05863]
121451756: ADP/ATP translocase 2 [K05863]
121444701: ADP/ATP translocase 2 [K05863]
Slc25a4 (121433765): ADP/ATP translocase 1 [K05863]
121441648: ADP/ATP translocase 2 [K05863]
121435628: ADP/ATP translocase 2-like [K05863]
Ppif (121455138): peptidyl-prolyl cis-trans isomerase F, mitochondrial [K09565; EC 5.2.1.8]
121454900: cytochrome c, somatic-like [K08738]
121455103: cytochrome c, somatic [K08738]
121455788: cytochrome c, somatic-like [K08738]
121463471: cytochrome c, somatic-like [K08738]
121446193: cytochrome c, somatic-like [K08738]
121439072: cytochrome c, testis-specific [K08738]
121439303: cytochrome c, testis-specific [K08738]
121439899: cytochrome c, somatic [K08738]
121434736: cytochrome c, somatic [K08738]
121435586: cytochrome c, somatic-like [K08738]
Apaf1 (121462949): apoptotic protease-activating factor 1 [K02084]
Casp9 (121448746): caspase-9 isoform X1 [K04399; EC 3.4.22.62]
Psma6 (121452326): proteasome subunit alpha type-6 [K02730; EC 3.4.25.1]
121455897: 20S proteasome subunit alpha 2 [K02726; EC 3.4.25.1]
Psma2 (121432751): proteasome subunit alpha type-2 [K02726; EC 3.4.25.1]
Psma4 (121438357): proteasome subunit alpha type-4 [K02728; EC 3.4.25.1]
121459573: proteasome subunit alpha type-7-like [K02731; EC 3.4.25.1]
121453636: proteasome subunit alpha type-8 [K02731; EC 3.4.25.1]
Psma7 (121440802): proteasome subunit alpha type-7 [K02731; EC 3.4.25.1]
121443070: proteasome subunit alpha type-8-like isoform X1 [K02731; EC 3.4.25.1]
121443166: proteasome subunit alpha type-8 [K02731; EC 3.4.25.1]
Psma5 (121452594): proteasome subunit alpha type-5 [K02729; EC 3.4.25.1]
121454266: proteasome subunit alpha type-1-like [K02725; EC 3.4.25.1]
Psma1 (121457771): proteasome subunit alpha type-1 [K02725; EC 3.4.25.1]
Psma3 (121452345): proteasome subunit alpha type-3 [K02727; EC 3.4.25.1]
Psmb6 (121456544): proteasome subunit beta type-6 [K02738; EC 3.4.25.1]
121462585: 20S proteasome subunit beta 2 [K02739; EC 3.4.25.1]
Psmb7 (121462592): proteasome subunit beta type-7 [K02739; EC 3.4.25.1]
Psmb3 (121456729): proteasome subunit beta type-3 [K02735; EC 3.4.25.1]
121444975: 20S proteasome subunit beta 3 [K02735; EC 3.4.25.1]
121438020: 20S proteasome subunit beta 3 [K02735; EC 3.4.25.1]
121442459: 20S proteasome subunit beta 3 [K02735; EC 3.4.25.1]
121455247: 20S proteasome subunit beta 4 [K02734; EC 3.4.25.1]
Psmb2 (121448409): proteasome subunit beta type-2 [K02734; EC 3.4.25.1]
121439600: 20S proteasome subunit beta 5 [K02737; EC 3.4.25.1]
Psmb5 (121434997): proteasome subunit beta type-5 [K02737; EC 3.4.25.1]
Psmb1 (121466524): proteasome subunit beta type-1 [K02732; EC 3.4.25.1]
121440539: 20S proteasome subunit beta 6 [K02732; EC 3.4.25.1]
121450882: 20S proteasome subunit beta 7 [K02736; EC 3.4.25.1]
121438002: 20S proteasome subunit beta 7 [K02736; EC 3.4.25.1]
Psmc2 (121458903): 26S proteasome regulatory subunit 7 [K03061]
121434726: 26S proteasome regulatory subunit T1 [K03061]
121439032: 26S proteasome regulatory subunit T2 [K03062]
Psmc1 (121434480): 26S proteasome regulatory subunit 4 [K03062]
Psmc4 (121449345): 26S proteasome regulatory subunit 6B [K03063]
Psmc6 (121435140): 26S proteasome regulatory subunit 10B [K03064]
Psmc3 (121437637): 26S proteasome regulatory subunit 6A [K03065]
Psmc5 (121436184): 26S proteasome regulatory subunit 8 [K03066]
Psmd2 (121465086): 26S proteasome non-ATPase regulatory subunit 2 [K03028]
Psmd1 (121447132): 26S proteasome non-ATPase regulatory subunit 1 [K03032]
121457080: 26S proteasome regulatory subunit N3 [K03033]
121442497: 26S proteasome regulatory subunit N3 [K03033]
Psmd9 (121444166): 26S proteasome non-ATPase regulatory subunit 9 [K06693]
Psmd12 (121436267): 26S proteasome non-ATPase regulatory subunit 12 [K03035]
Psmd11 (121456681): 26S proteasome non-ATPase regulatory subunit 11 [K03036]
Psmd6 (121455154): 26S proteasome non-ATPase regulatory subunit 6 [K03037]
Psmd7 (121447595): 26S proteasome non-ATPase regulatory subunit 7 [K03038]
Psmd13 (121458035): 26S proteasome non-ATPase regulatory subunit 13 [K03039]
121450463: 26S proteasome regulatory subunit N10 [K03029]
121437836: 26S proteasome regulatory subunit N10 [K03029]
Psmd14 (121433293): 26S proteasome non-ATPase regulatory subunit 14 [K03030]
Psmd8 (121449470): 26S proteasome non-ATPase regulatory subunit 8 [K03031]
Adrm1 (121440800): proteasomal ubiquitin receptor ADRM1 isoform X1 [K06691]
Map3k10 (121449139): mitogen-activated protein kinase kinase kinase 10 isoform X1 [K04418; EC 2.7.11.25]
Ern1 (121436130): serine/threonine-protein kinase/endoribonuclease IRE1 [K08852; EC 2.7.11.1, 3.1.26.-]
Traf2 (121463096): TNF receptor-associated factor 2 [K03173; EC 2.3.2.27]
Map3k5 (121449186): mitogen-activated protein kinase kinase kinase 5 [K04426; EC 2.7.11.25]
Map2k7 (121464926): dual specificity mitogen-activated protein kinase kinase 7 isoform X1 [K04431; EC 2.7.12.2]
121448014: serine/threonine-protein kinase mTOR [K07203; EC 2.7.11.1]
Mtor (121441746): serine/threonine-protein kinase mTOR [K07203; EC 2.7.11.1]
Ulk1 (121446066): serine/threonine-protein kinase ULK1 isoform X1 [K21357; EC 2.7.11.1]
Ulk2 (121456068): serine/threonine-protein kinase ULK2 isoform X1 [K08269; EC 2.7.11.1]
Atg101 (121444254): autophagy-related protein 101 [K19730]
Atg13 (121437610): autophagy-related protein 13 isoform X1 [K08331]
121449319: autophagy-related protein 13-like [K08331]
Rb1cc1 (121451285): RB1-inducible coiled-coil protein 1 isoform X1 [K17589]
Ambra1 (121437617): activating molecule in BECN1-regulated autophagy protein 1 isoform X1 [K17985]
Becn1 (121442443): beclin-1 isoform X1 [K08334]
Pik3r4 (121464448): phosphoinositide 3-kinase regulatory subunit 4 [K08333; EC 2.7.11.1]
Atg14 (121435054): beclin 1-associated autophagy-related key regulator isoform X1 [K17889]
Nrbf2 (121450669): nuclear receptor-binding factor 2 isoform X1 [K21246]
Pik3c3 (121453313): phosphatidylinositol 3-kinase catalytic subunit type 3 [K00914; EC 2.7.1.137]
121441902: phosphatidylinositol 3-kinase catalytic subunit type 3 [K00914; EC 2.7.1.137]
Atg2a (121454280): autophagy-related protein 2 homolog A isoform X1 [K17906]
Atg2b (121434320): autophagy-related protein 2 homolog B isoform X1 [K17906]
121464893: WD repeat domain phosphoinositide-interacting protein 2 [K17908]
121446026: WD repeat domain phosphoinositide-interacting protein 2 [K17908]
Wipi1 (121436053): WD repeat domain phosphoinositide-interacting protein 1 isoform X1 [K17908]

Compounds on the reference map, across all species:
L-Glutamate; Calcium cation; Potassium cation; D-myo-Inositol 1,4,5-trisphosphate; Sodium cation; 1-Phosphatidyl-1D-myo-inositol 3-phosphate

The pathway described above: Huntington disease - Microtus oregoni (creeping vole)
KEGG pathway morg05016
Class: Human Diseases > Neurodegenerative disease

Huntington disease (HD) is an autosomal-dominant neurodegenerative disorder that primarily affects medium spiny striatal neurons (MSN). The symptoms are choreiform, involuntary movements, personality changes and dementia. HD is caused by a CAG repeat expansion in the IT15 gene, which results in a long stretch of polyglutamine (polyQ) close to the amino-terminus of the HD protein huntingtin (Htt). Mutant Htt (mHtt) has effects both in the cytoplasm and in the nucleus. Full-length huntingtin is cleaved by proteases in the cytoplasm, leading to the formation of cytoplasmic and neuritic aggregates. mHtt also alters vesicular transport and recycling, causes cytosolic and mitochondrial Ca2+  overload, triggers endoplasmic reticulum stress through proteasomal dysfunction, and impairs autophagy function, increasing neuronal death susceptibility. N-terminal fragments containing the polyQ strech translocate to the nucleus where they impair transcription and induce neuronal death.

Related pathways:
Oxidative phosphorylation; RNA polymerase; Basal transcription factors; Proteasome; Calcium signaling pathway; p53 signaling pathway; Autophagy - animal; Protein processing in endoplasmic reticulum; Endocytosis; Apoptosis; Glutamatergic synapse
